Glycerol degradation via glycerol kinase pathway in Amblyomma cajennense

Class: Polyol metabolism. Proteins placed by automatic annotation (unreviewed entries).

Other members. Genes: A0A023FGP7
